Cytoskeleton organisation > actin and tubulin folding > post-CCT Tubulin folding pathway > TFC tubulin folding cofactors > cofactor (TFC-B)
Panicum hallii, MapMan bin assignment (PLAZA 5.0)

Identifier: 20.3.3.1.2
Parent bin: Cytoskeleton organisation > actin and tubulin folding > post-CCT Tubulin folding pathway > TFC tubulin folding cofactors

Genes assigned to this bin (1):
- Pahal.7G350400
